EMBL GEMs Sinomicrobium oceani CGMCC 1 12145: NAD Metabolism
Organism: Sinomicrobium oceani CGMCC 1 12145
6 reactions and 5 genes.
The model file names no subsystems; reactions are grouped by the subsystem or pathway that their identifiers have in BiGG, VMH, KEGG or MetaCyc, so a group may be only a fragment of its pathway.

reaction | equation | compartment | EC | gene rule | PMID
Nicotinate-mononucleotide adenylyltransferase | ATP + Deamino-NAD+ + L-Glutamine + H2O => AMP + L-Glutamate + H+ + NAD+ + Diphosphate | cytosol | 6.3.5.1 | WP_072318777.1 | -
Nicotinamide ribonucleotide phosphohydrolase | H2O + NMN => Phosphate + N Ribosylnicotinamide C11H15N2O5 | cytosol | 3.1.3.5 | WP_072318936.1 or WP_083564933.1 | -
Purine nucleoside phosphorylase | Phosphate + N Ribosylnicotinamide C11H15N2O5 <=> H+ + Nicotinamide + Alpha-D-Ribose 1-phosphate | cytosol | 2.4.2.1 | WP_072316923.1 or WP_072317007.1 | -
Nucleotide phosphatase | H+ + Nicotinate + Alpha-D-Ribose 1-phosphate => Phosphate + Nicotinate D-ribonucleoside | cytosol | 2.4.2.1 | WP_072316923.1 | -
Nicotinate D-ribonucleotide synthase (ATP) | ATP + Nicotinate D-ribonucleoside => ADP + H+ + Nicotinate D-ribonucleotide | cytosol | 2.7.1.173 | - | -
5'-nucleotidase | H2O + Nicotinate D-ribonucleotide => Phosphate + Nicotinate D-ribonucleoside | cytosol | 3.1.3.5 | WP_072318936.1 or WP_083564933.1 | -

Genes: WP_072318777.1, WP_072318936.1, WP_083564933.1, WP_072316923.1, WP_072317007.1